One subsystem of Path2Models BMID000000141889, a genome-scale metabolic model of Leishmania braziliensis MHOM/BR/75/M2904: 12 reactions and 4 genes.
The model assigns no subsystems; reactions are grouped by the KEGG pathway of their KEGG reaction, so a group may be only a fragment of its pathway. Arrows are two-way because the pipeline did not curate directions.

- H(+) + NADPH + folate <-> dihydrofolate(2-) + NADP(+) in the intracellular. dihydrofolate:NADP+ oxidoreductase (EC 1.5.1.3), encoded by LBRM_06_0830. KEGG R02236.
- H(+) + NADH(2-) + dihydrofolate(2-) <-> (6S)-5,6,7,8-tetrahydrofolate + NAD(+) in the intracellular. 5,6,7,8-tetrahydrofolate:NAD+ oxidoreductase (EC 1.5.1.3), encoded by LBRM_06_0830. KEGG R00936.
- H(+) + NADH(2-) + folate <-> dihydrofolate(2-) + NAD(+) in the intracellular. dihydrofolate:NAD+ oxidoreductase (EC 1.5.1.3), encoded by LBRM_06_0830. KEGG R02235.
- H(+) + dihydrofolate(2-) + NADPH <-> NADP(+) + (6S)-5,6,7,8-tetrahydrofolate in the intracellular. 5,6,7,8-tetrahydrofolate:NADP+ oxidoreductase (EC 1.5.1.3), encoded by LBRM_06_0830. KEGG R00939.
- 2 H(+) + 2 NADPH + folate <-> 2 NADP(+) + (6S)-5,6,7,8-tetrahydrofolate in the intracellular. 5,6,7,8-tetrahydrofolate:NADP+ oxidoreductase (EC 1.5.1.3), encoded by LBRM_06_0830. KEGG R00940.
- 5,6,7,8-tetrahydrobiopterin + NADP(+) <-> H(+) + D-erythro-7,8-dihydrobiopterin + NADPH in the intracellular. 5,6,7,8-tetrahydrobiopterin:NADP+ oxidoreductase (EC 1.14.16.1, 1.5.1.3, 1.5.1.34), encoded by LBRM_20_3970. KEGG R01794.
- 5,6,7,8-tetrahydrobiopterin + NAD(+) <-> H(+) + NADH(2-) + D-erythro-7,8-dihydrobiopterin in the intracellular. 5,6,7,8-tetrahydrobiopterin:NAD+ oxidoreductase (EC 1.5.1.34), encoded by LBRM_20_3970. KEGG R01793.
- 2 H(+) + 2 NADH(2-) + folate <-> (6S)-5,6,7,8-tetrahydrofolate + 2 NAD(+) in the intracellular. 5,6,7,8-tetrahydrofolate:NAD+ oxidoreductase (EC 1.5.1.3), encoded by LBRM_06_0830. KEGG R00937.
- ATP + (6S)-5,6,7,8-tetrahydrofolate + L-glutamate <-> a tetrahydrofolate-glutamate + ADP + phosphate in the intracellular. Tetrahydrofolate:L-glutamate gamma-ligase (ADP-forming) (EC 6.3.2.17), encoded by FPGS. KEGG R00942.
- H(+) + dihydrofolate(2-) + ADP + phosphate <-> ATP + L-glutamate + 7,8-dihydropteroate in the intracellular. 7,8-dihydropteroate:L-glutamate ligase (ADP-forming) (EC 6.3.2.12, 6.3.2.17), encoded by FPGS. KEGG R02237.
- Tetrahydrofolyl-[Glu](n) + ATP + L-glutamate <-> Tetrahydrofolyl-[Glu](n) + ADP + phosphate in the intracellular. Tetrahydrofolyl-[Glu](n):L-glutamate gamma-ligase (ADP-forming) (EC 6.3.2.17), encoded by FPGS. KEGG R04241.
- 3 H2O + 7,8-dihydroneopterin 3'-triphosphate(4-) <-> 2 H(+) + 3 phosphate + 7,8-dihydroneopterin in the intracellular. 2-Amino-4-hydroxy-6-(erythro-1,2,3-trihydroxypropyl) dihydropteridine triphosphate phosphohydrolase (alkaline optimum) (EC 3.1.3.1), encoded by LBRM_18_1090. KEGG R04620.

Subsystem: Folate biosynthesis